Pathway: Phenylalanine metabolism - Aestuarium zhoushanense
KEGG pathway rbz00360
Organism: Aestuarium zhoushanense (Prokaryotes > Bacteria > Alphaproteobacteria > Aestuarium)
The steps and any description are KEGG's general ones. This genome's genes are matched to them by orthology.
Class: Metabolism > Amino acid metabolism

## Reactions
trans-Cinnamate => cis-3-(3-Carboxyethenyl)-3,5-cyclohexadiene-1,2-diol. trans-Cinnamate + Oxygen + NADH + H+ <=> cis-3-(3-Carboxyethenyl)-3,5-cyclohexadiene-1,2-diol + NAD+ (R06783, EC 1.14.12.19). Catalysed by 3-phenylpropionate/trans-cinnamate dioxygenase ferredoxin reductase component: B9057_12475; 3-phenylpropionate/trans-cinnamate dioxygenase ferredoxin component: B9057_15535.
2-(1,2-Epoxy-1,2-dihydrophenyl)acetyl-CoA <=> 2-Oxepin-2(3H)-ylideneacetyl-CoA (R09837, EC 5.3.3.18). Catalysed by 2-(1,2-epoxy-1,2-dihydrophenyl)acetyl-CoA isomerase: B9057_05825.
3-Oxo-5,6-dehydrosuberyl-CoA => 5-Carboxy-2-pentenoyl-CoA. 3-Oxo-5,6-dehydrosuberyl-CoA + CoA <=> 5-Carboxy-2-pentenoyl-CoA + Acetyl-CoA (R09839, EC 2.3.1.223). Catalysed by 2-(1,2-epoxy-1,2-dihydrophenyl)acetyl-CoA isomerase: B9057_05825.
(3S)-3-Hydroxyadipyl-CoA => 3-Oxoadipyl-CoA. (3S)-3-Hydroxyadipyl-CoA + NAD+ <=> 3-Oxoadipyl-CoA + NADH + H+ (R06941, EC 1.1.1.157). Catalysed by 3-hydroxybutyryl-CoA dehydrogenase: B9057_00835.
Phenylpropanoate => cis-3-(Carboxy-ethyl)-3,5-cyclo-hexadiene-1,2-diol. Phenylpropanoate + Oxygen + NADH + H+ <=> cis-3-(Carboxy-ethyl)-3,5-cyclo-hexadiene-1,2-diol + NAD+ (R06782, EC 1.14.12.19). Catalysed by 3-phenylpropionate/trans-cinnamate dioxygenase ferredoxin reductase component: B9057_12475; 3-phenylpropionate/trans-cinnamate dioxygenase ferredoxin component: B9057_15535.
Phenylpyruvate <=> L-Phenylalanine. L-Phenylalanine + 2-Oxoglutarate <=> Phenylpyruvate + L-Glutamate (R00694, EC 2.6.1.1, 2.6.1.9). Catalysed by aspartate aminotransferase: B9057_05080; aspartate aminotransferase: B9057_00340; histidinol-phosphate aminotransferase: B9057_02915, B9057_10345.
D-Phenylalanine <=> Phenylpyruvate. D-Phenylalanine + 2-Oxoglutarate <=> Phenylpyruvate + D-Glutamate (R01582, EC 2.6.1.21). Catalysed by D-alanine transaminase: B9057_11510.
2-Phenylacetamide => Phenylacetic acid. 2-Phenylacetamide + H2O <=> Phenylacetic acid + Ammonia (R02540, EC 3.5.1.4). Catalysed by amidase: B9057_07595, amiE (B9057_16525).
L-Phenylalanine => 2-Phenylacetamide. L-Phenylalanine + Oxygen <=> 2-Phenylacetamide + CO2 (R00698, EC 1.11.1.21). Catalysed by catalase-peroxidase: B9057_15425.
